Organism: Chondrus crispus
Source: MapMan bin assignment (Mercator4 X4, Ensembl Plants 39)

Genes assigned to this bin (1):
- CHC_T00000192001 (hypothetical protein)

MapMan bin: Protein translocation > nucleus > nucleocytoplasmic transport > nuclear pore complex (NPC) > central subcomplex > NUP54 nucleoporin
Identifier: 23.5.1.1.6.4
Parent bin: Protein translocation > nucleus > nucleocytoplasmic transport > nuclear pore complex (NPC) > central subcomplex
